Pathway: Salivary secretion - Callithrix jacchus (white-tufted-ear marmoset)
KEGG pathway cjc04970
Organism: Callithrix jacchus (white-tufted-ear marmoset) (Eukaryotes > Animals > Mammals > Primates)
Derived from the reference map by orthology, which does not show that the pathway is active here.
Class: Organismal Systems > Digestive system

Interactions and regulation (reference wiring, genes placed by orthology)
- L-Noradrenaline activates ADRB1/ADRB2/ADRB3 and ADRA1A/ADRA1B/ADRA1D.
- ADRB1/ADRB2/ADRB3 activates GNAS/103787209 [GNAS].
- GNAS/103787209 [GNAS] activates ADCY1 group (ADCY1, ADCY2, ADCY3, ADCY4, ADCY5, ADCY6, ADCY7, ADCY8, ADCY9).
- ADCY1 group activates 3',5'-Cyclic AMP.
- 3',5'-Cyclic AMP activates PRKACG group (PRKACG, PRKACA, PRKACB, 100407753 [PKA], 100408115 [PKA], 100409206 [PKA], 118151333 [PKA]).
- PRKACG group acts indirectly on VAMP2.
- ADRA1A/ADRA1B/ADRA1D activates GNAQ.
- GNAQ activates PLCB2 group (PLCB2, PLCB3, PLCB1, PLCB4).
- PLCB2 group activates Diacylglycerol and D-myo-Inositol 1,4,5-trisphosphate.
- Diacylglycerol activates PRKCA/PRKCB/PRKCG.
- D-myo-Inositol 1,4,5-trisphosphate activates ITPR1/ITPR2/100390843 [ITPR3].
- Acetylcholine activates CHRM3.
- CHRM3 activates GNAQ.
- Calcium cation activates CALM2 group (CALM2, CALM1, CALML6, CALML4, CALM3, CALML5, CALML3, 118148021 [CALM]).
- Calcium cation acts indirectly on KCNN4, KCNMA1, BEST2 and AQP5.
- CALM2 group activates NOS1.
- NOS1 activates Nitric oxide.
- Nitric oxide activates GUCY1A2 group (GUCY1A2, GUCY1A1, GUCY1B1, 100390920 [GUCY1B]).
- GUCY1A2 group activates 3',5'-Cyclic GMP.
- 3',5'-Cyclic GMP activates PRKG1/PRKG2.
- PRKG1/PRKG2 activates CD38/BST1.
- CD38/BST1 activates Cyclic ADP-ribose.
- Cyclic ADP-ribose activates RYR3.
- AQP5 changes state to AQP5.

Genes
- 100393797: pancreatic alpha-amylase [K01176; EC 3.2.1.1]
- 100394153: pancreatic alpha-amylase [K01176; EC 3.2.1.1]
- CD38 (100387937): ADP-ribosyl cyclase/cyclic ADP-ribose hydrolase 1 [K01242; EC 3.2.2.6, 2.4.99.20]
- FXYD2 (103796045): sodium/potassium-transporting ATPase subunit gamma isoform X1 [K01538]
- ATP1A1 (100393318): sodium/potassium-transporting ATPase subunit alpha-1 [K01539; EC 7.2.2.13]
- ATP1A2 (100402438): sodium/potassium-transporting ATPase subunit alpha-2 [K01539; EC 7.2.2.13]
- 100403160: sodium\/potassium-transporting ATPase subunit alpha-4 isoform X1 [K01539; EC 7.2.2.13]
- ATP1A3 (100410682): sodium/potassium-transporting ATPase subunit alpha-3 isoform X1 [K01539; EC 7.2.2.13]
- ATP1B2 (100392174): sodium/potassium-transporting ATPase subunit beta-2 isoform X1 [K01540]
- ATP1B3 (100412553): sodium/potassium-transporting ATPase subunit beta-3 [K01540]
- ATP1B1 (100414358): sodium/potassium-transporting ATPase subunit beta-1 [K01540]
- ATP1B4 (103794919): protein ATP1B4 isoform X3 [K01540]
- CALM2 (100386819): calmodulin-2 isoform X2 [K02183]
- CALM1 (100390180): calmodulin-1 [K02183]
- CALML6 (100392199): calmodulin-like protein 6 isoform X1 [K02183]
- CALML4 (100396690): calmodulin-like protein 4 isoform X2 [K02183]
- CALM3 (100406081): calmodulin-3 [K02183]
- CALML5 (100407929): calmodulin like 5 [K02183]
- CALML3 (100408289): calmodulin-like protein 3 [K02183]
- CALML5 (108592443): calmodulin-like protein 5 [K02183]
- 118148021: calmodulin-1-like [K02183]
- PRKCA (100391814): protein kinase C alpha type [K02677; EC 2.7.11.13]
- CHRM3 (100408980): muscarinic acetylcholine receptor M3 [K04131]
- ADRA1A (100406276): alpha-1A adrenergic receptor isoform X2 [K04135]
- ADRA1B (100395759): alpha-1B adrenergic receptor [K04136]
- ADRA1D (100397860): alpha-1D adrenergic receptor [K04137]
- ADRB1 (100387664): beta-1 adrenergic receptor [K04141]
- ADRB2 (100414106): beta-2 adrenergic receptor isoform X1 [K04142]
- ADRB3 (100396232): beta-3 adrenergic receptor [K04143]
- PRKACG (100392123): LOW QUALITY PROTEIN: cAMP-dependent protein kinase catalytic subunit gamma [K04345; EC 2.7.11.11]
- PRKACA (100400737): LOW QUALITY PROTEIN: cAMP-dependent protein kinase catalytic subunit alpha [K04345; EC 2.7.11.11]
- PRKACB (100407692): cAMP-dependent protein kinase catalytic subunit beta isoform X1 [K04345; EC 2.7.11.11]
- 100407753: cAMP-dependent protein kinase catalytic subunit alpha [K04345; EC 2.7.11.11]
- 100408115: cAMP-dependent protein kinase catalytic subunit gamma-like [K04345; EC 2.7.11.11]
- 100409206: cAMP-dependent protein kinase catalytic subunit gamma-like [K04345; EC 2.7.11.11]
- 118151333: cAMP-dependent protein kinase catalytic subunit alpha-like [K04345; EC 2.7.11.11]
- GNAS (100408515): guanine nucleotide-binding protein G(s) subunit alpha isoforms XLas isoform X2 [K04632]
- 103787209: guanine nucleotide-binding protein G(s) subunit alpha [K04632]
- GNAQ (100403006): guanine nucleotide-binding protein G(q) subunit alpha isoform X2 [K04634]
- KCNMA1 (100402638): calcium-activated potassium channel subunit alpha-1 isoform X1 [K04936]
- KCNN4 (100391934): potassium calcium-activated channel subfamily N member 4 [K04945]
- ITPR1 (100385763): inositol 1,4,5-trisphosphate receptor type 1 [K04958]
- ITPR2 (118144170): inositol 1,4,5-trisphosphate receptor type 2 isoform X1 [K04959]
- 100390843: inositol 1,4,5-trisphosphate receptor type 3 isoform X1 [K04960]
- RYR3 (100397905): ryanodine receptor 3 isoform X6 [K04963]
- TRPV6 (100393321): transient receptor potential cation channel subfamily V member 6 [K04975]
- SLC9A1 (100388466): sodium/hydrogen exchanger 1 [K05742]
- ATP2B3 (100403194): plasma membrane calcium-transporting ATPase 3 isoform X4 [K05850; EC 7.2.2.10]
- ATP2B2 (100404341): plasma membrane calcium-transporting ATPase 2 isoform X1 [K05850; EC 7.2.2.10]
- ATP2B1 (100407701): plasma membrane calcium-transporting ATPase 1 isoform X2 [K05850; EC 7.2.2.10]
- ATP2B4 (100410901): plasma membrane calcium-transporting ATPase 4 isoform X1 [K05850; EC 7.2.2.10]
- PLCB2 (100386921): 1-phosphatidylinositol 4,5-bisphosphate phosphodiesterase beta-2 isoform X1 [K05858; EC 3.1.4.11]
- PLCB3 (100400803): 1-phosphatidylinositol 4,5-bisphosphate phosphodiesterase beta-3 isoform X1 [K05858; EC 3.1.4.11]
- PLCB1 (100409716): 1-phosphatidylinositol 4,5-bisphosphate phosphodiesterase beta-1 isoform X1 [K05858; EC 3.1.4.11]
- PLCB4 (100410075): 1-phosphatidylinositol 4,5-bisphosphate phosphodiesterase beta-4 isoform X3 [K05858; EC 3.1.4.11]
- PRKG1 (100388016): cGMP-dependent protein kinase 1 isoform X1 [K07376; EC 2.7.11.12]
- ADCY1 (100394265): adenylate cyclase type 1 [K08041; EC 4.6.1.1]
- ADCY2 (100385658): adenylate cyclase type 2 [K08042; EC 4.6.1.1]
- ADCY3 (100415165): adenylate cyclase type 3 isoform X1 [K08043; EC 4.6.1.1]
- ADCY4 (100415141): adenylate cyclase type 4 isoform X1 [K08044; EC 4.6.1.1]
- ADCY5 (100412782): adenylate cyclase type 5 isoform X1 [K08045; EC 4.6.1.1]
- ADCY6 (100406617): adenylate cyclase type 6 isoform X1 [K08046; EC 4.6.1.1]
- ADCY7 (100404620): adenylate cyclase type 7 isoform X1 [K08047; EC 4.6.1.1]
- ADCY8 (100404484): adenylate cyclase type 8 isoform X1 [K08048; EC 4.6.1.1]
- ADCY9 (100405403): adenylate cyclase type 9 isoform X2 [K08049; EC 4.6.1.1]
- AQP5 (100413460): aquaporin-5 [K09867]
- SLC12A2 (100393963): solute carrier family 12 member 2 isoform X3 [K10951]
- GUCY1A2 (100387768): guanylate cyclase soluble subunit alpha-2 isoform X2 [K12318; EC 4.6.1.2]
- GUCY1A1 (100396127): guanylate cyclase soluble subunit alpha-1 isoform X2 [K12318; EC 4.6.1.2]
- 100390920: LOW QUALITY PROTEIN: guanylate cyclase soluble subunit beta-2-like [K12319; EC 4.6.1.2]
- GUCY1B1 (100395297): guanylate cyclase soluble subunit beta-1 isoform X1 [K12319; EC 4.6.1.2]
- LPO (100412606): lactoperoxidase [K12550; EC 1.11.1.7]
- NOS1 (100895717): nitric oxide synthase, brain isoform X1 [K13240; EC 1.14.13.39]
- VAMP2 (100410194): vesicle associated membrane protein 2 [K13504]
- SLC4A2 (100410591): anion exchange protein 2 isoform X3 [K13855]
- BEST2 (100398099): bestrophin-2 [K13879]
- CST3 (100404389): cystatin-C [K13899]
- CST4 (100407294): cystatin-S [K13900]
- CST5 (100404749): cystatin-D [K13901]
- MUC5B (100400318): mucin-5B [K13908]
- MUC5AC (103796450): mucin-5AC [K13908]
- MUC7 (100406312): mucin-7 [K13909]
- DMBT1 (100394293): deleted in malignant brain tumors 1 protein [K13912]
- DMBT1L1 (100395009): deleted in malignant brain tumors 1 protein [K13912]
- 108590905: histatin [K13913]
- LYZ (100393686): lysozyme C [K13915; EC 3.2.1.17]
- CAMP (100409435): cathelicidin antimicrobial peptide [K13916]
- BST1 (100402445): ADP-ribosyl cyclase/cyclic ADP-ribose hydrolase 2 isoform X3 [K18152; EC 3.2.2.6, 2.4.99.20]
- PRKG2 (100384937): cGMP-dependent protein kinase 2 isoform X1 [K19477; EC 2.7.11.12]
- PRKCB (100410136): protein kinase C beta type isoform X1 [K19662; EC 2.7.11.13]
- PRKCG (100404028): protein kinase C gamma type isoform X1 [K19663; EC 2.7.11.13]
